Organism: Tarenaya hassleriana
Source: MapMan bin assignment (PLAZA 5.0)

Laccase (10):
THA.LOC104800682, THA.LOC104806523, THA.LOC104810729, THA.LOC104810824, THA.LOC104814851, THA.LOC104814854, THA.LOC104816217, THA.LOC104816561, THA.LOC104823387, THA.LOC104826315

Peroxidase (4):
THA.LOC104807472, THA.LOC104819767, THA.LOC104821306, THA.LOC104822830

MapMan bin: Cell wall organisation > lignin > monolignol conjugation and polymerization
Identifier: 21.6.2
Parent bin: Cell wall organisation > lignin
Child terms with annotated genes: Cell wall organisation > lignin > monolignol conjugation and polymerization > lignin laccase (10); Cell wall organisation > lignin > monolignol conjugation and polymerization > lignin peroxidase (4)
